Protein glycosylation in Quiscalus mexicanus

Class: Protein modification. Proteins placed by automatic annotation (unreviewed entries).

Member: alpha-1,3-mannosyl-glycoprotein 2-beta-N-acetylglucosaminyltransferase (EC 2.4.1.101). Genes: Mgat1 (QUIMEX_R14594, A0A7L2FYJ4)
  N(4)-(alpha-D-Man-(1->3)-[alpha-D-Man-(1->3)-[alpha-D-Man-(1->6)]-alpha-D-Man-(1->6)]-beta-D-Man-(1->4)-beta-D-GlcNAc-(1->4)-beta-D-GlcNAc)-L-asparaginyl-[protein] (N-glucan mannose isomer 5A1,2) + UDP-N-acetyl-alpha-D-glucosamine = N(4)-{beta-D-GlcNAc-(1->2)-alpha-D-Man-(1->3)-[alpha-D-Man-(1->3)-[alpha-D-Man-(1->6)]-alpha-D-Man-(1->6)]-beta-D-Man-(1->4)-beta-D-GlcNAc-(1->4)-beta-D-GlcNAc}-L-asparaginyl-[protein] + UDP + H(+) [RHEA:11456]
Member: glycoprotein 6-alpha-L-fucosyltransferase (EC 2.4.1.68). Genes: Fut8 (QUIMEX_R06790, A0A7L2FFN9)
  N(4)-{beta-D-GlcNAc-(1->2)-alpha-D-Man-(1->3)-[beta-D-GlcNAc-(1->2)-alpha-D-Man-(1->6)]-beta-D-Man-(1->4)-beta-D-GlcNAc-(1->4)-beta-D-GlcNAc}-L-asparaginyl-[protein] + GDP-beta-L-fucose = an N(4)-{beta-D-GlcNAc-(1->2)-alpha-D-Man-(1->3)-[beta-D-GlcNAc-(1->2)-alpha-D-Man-(1->6)]-beta-D-Man-(1->4)-beta-D-GlcNAc-(1->4)-[alpha-L-Fuc-(1->6)]-beta-D-GlcNAc}-L-asparaginyl-[protein] + GDP + H(+) [RHEA:12985]
Member: UDP-N-acetylglucosamine--dolichyl-phosphate N-acetylglucosaminephosphotransferase (EC 2.7.8.15). Genes: Dpagt1 (QUIMEX_R04347, A0A7L2FRD0)
  a di-trans,poly-cis-dolichyl phosphate + UDP-N-acetyl-alpha-D-glucosamine = an N-acetyl-alpha-D-glucosaminyl-diphospho-di-trans,poly-cis-dolichol + UMP [RHEA:13289]
Member: dolichyldiphosphatase (EC 3.6.1.43). Genes: Dolpp1 (QUIMEX_R05294, A0A7L2FTB6)
  a di-trans,poly-cis-dolichyl diphosphate + H2O = a di-trans,poly-cis-dolichyl phosphate + phosphate + H(+) [RHEA:14385]
Member: xylosylprotein 4-beta-galactosyltransferase (EC 2.4.1.133). Genes: B4galt7 (QUIMEX_R07212, A0A7L2F1J4)
  3-O-(beta-D-xylosyl)-L-seryl-[protein] + UDP-alpha-D-galactose = 3-O-(beta-D-galactosyl-(1->4)-beta-D-xylosyl)-L-seryl-[protein] + UDP + H(+) [RHEA:15297]
Member: N-acetylgalactosaminide beta-1,3-galactosyltransferase (EC 2.4.1.122). Genes: C1galt1 (QUIMEX_R10916, A0A7L2EYE9)
  an N-acetyl-alpha-D-galactosaminyl derivative + UDP-alpha-D-galactose = a beta-D-galactosyl-(1->3)-N-acetyl-alpha-D-galactosaminyl derivative + UDP + H(+) [RHEA:15621]
Member: alpha-1,6-mannosyl-glycoprotein 6-beta-N-acetylglucosaminyltransferase (EC 2.4.1.155). Genes: Mgat5_0 (QUIMEX_R13499, A0A7L2FCG6), Mgat5b_0 (QUIMEX_R03998, A0A7L2FMB7), Mgat5b_1 (QUIMEX_R05469, A0A7L2FPU1), Mgat5_1 (QUIMEX_R06756, A0A7L2FXX5)
  N(4)-{beta-D-GlcNAc-(1->2)-[beta-D-GlcNAc-(1->4)]-alpha-D-Man-(1->3)-[beta-D-GlcNAc-(1->2)-alpha-D-Man-(1->6)]-beta-D-Man-(1->4)-beta-D-GlcNAc-(1->4)-beta-D-GlcNAc}-L-asparaginyl-[protein] + UDP-N-acetyl-alpha-D-glucosamine = N(4)-{beta-D-GlcNAc-(1->2)-[beta-D-GlcNAc-(1->4)]-alpha-D-Man-(1->3)-[beta-D-GlcNAc-(1->2)-[beta-D-GlcNAc-(1->6)]-alpha-D-Man-(1->6)]-beta-D-Man-(1->4)-beta-D-GlcNAc-(1->4)-beta-D-GlcNAc}-L-asparaginyl-[protein] + UDP + H(+) [RHEA:16921]
Member: N-acetyllactosamine synthase (EC 2.4.1.90). Genes: B4galt4 (QUIMEX_R05070, A0A7L2FJM4), B4galt2 (QUIMEX_R00150, A0A7L2FQ05), B4galt1 (QUIMEX_R11710, A0A7L2FR00)
  N-acetyl-D-glucosamine + UDP-alpha-D-galactose = beta-D-galactosyl-(1->4)-N-acetyl-D-glucosamine + UDP + H(+) [RHEA:17745]
Member: dolichyl-phosphate beta-D-mannosyltransferase (EC 2.4.1.83). Genes: Dpm1 (QUIMEX_R08074, A0A7L2F5W4)
  a di-trans,poly-cis-dolichyl phosphate + GDP-alpha-D-mannose = a di-trans,poly-cis-dolichyl beta-D-mannosyl phosphate + GDP [RHEA:21184]
Member: dolichyl-diphosphooligosaccharide--protein glycotransferase (EC 2.4.99.18). Genes: Stt3a (QUIMEX_R00095, A0A7L2FID2), Stt3b (QUIMEX_R04837, A0A7L2FLF4)
  a di-trans,poly-cis-dolichyl diphosphooligosaccharide + L-asparaginyl-[protein] = N(4)-(oligosaccharide-(1->4)-N-acetyl-beta-D-glucosaminyl-(1->4)-N-acetyl-beta-D-glucosaminyl)-L-asparaginyl-[protein] + a di-trans,poly-cis-dolichyl diphosphate + H(+) [RHEA:22980]
Member: galactosylgalactosylxylosylprotein 3-beta-glucuronosyltransferase (EC 2.4.1.135). Genes: B3gat1_0 (QUIMEX_R00269, A0A7L2FHI4), B3gat1_1 (QUIMEX_R11835, A0A7L2FIW2), B3gat2 (QUIMEX_R11826, A0A7L2FUS2)
  3-O-(beta-D-galactosyl-(1->3)-beta-D-galactosyl-(1->4)-beta-D-xylosyl)-L-seryl-[protein] + UDP-alpha-D-glucuronate = 3-O-(beta-D-GlcA-(1->3)-beta-D-Gal-(1->3)-beta-D-Gal-(1->4)-beta-D-Xyl)-L-seryl-[protein] + UDP + H(+) [RHEA:24168]
Member: GDP-Man:Man2GlcNAc2-PP-dolichol alpha-1,6-mannosyltransferase (EC 2.4.1.257); GDP-Man:Man1GlcNAc2-PP-dolichol alpha-1,3-mannosyltransferase (EC 2.4.1.132). Genes: Alg2 (QUIMEX_R06440, A0A7L2FCG2)
  an alpha-D-Man-(1->3)-beta-D-Man-(1->4)-beta-D-GlcNAc-(1->4)-alpha-D-GlcNAc-diphospho-di-trans,poly-cis-dolichol + GDP-alpha-D-mannose = an alpha-D-Man-(1->3)-[alpha-D-Man-(1->6)]-beta-D-Man-(1->4)-beta-D-GlcNAc-(1->4)-alpha-D-GlcNAc-diphospho-di-trans,poly-cis-dolichol + GDP + H(+) [RHEA:29519]
  a beta-D-Man-(1->4)-beta-D-GlcNAc-(1->4)-alpha-D-GlcNAc-diphospho-di-trans,poly-cis-dolichol + GDP-alpha-D-mannose = an alpha-D-Man-(1->3)-beta-D-Man-(1->4)-beta-D-GlcNAc-(1->4)-alpha-D-GlcNAc-diphospho-di-trans,poly-cis-dolichol + GDP + H(+) [RHEA:29515]
Member: GDP-Man:Man3GlcNAc2-PP-dolichol alpha-1,2-mannosyltransferase (EC 2.4.1.131). Genes: Alg11 (QUIMEX_R09184, A0A7L2FBQ0)
  an alpha-D-Man-(1->3)-[alpha-D-Man-(1->6)]-beta-D-Man-(1->4)-beta-D-GlcNAc-(1->4)-alpha-D-GlcNAc-diphospho-di-trans,poly-cis-dolichol + 2 GDP-alpha-D-mannose = an alpha-D-Man-(1->2)-alpha-D-Man-(1->2)-alpha-D-Man-(1->3)-[alpha-D-Man-(1->6)]-beta-D-Man-(1->4)-beta-D-GlcNAc-(1->4)-alpha-D-GlcNAc-diphospho-di-trans,poly-cis-dolichol + 2 GDP + 2 H(+) [RHEA:29523]
Member: dolichyl-P-Man:Man5GlcNAc2-PP-dolichol alpha-1,3-mannosyltransferase (EC 2.4.1.258). Genes: Alg3 (QUIMEX_R09783, A0A7L2FHR4)
  an alpha-D-Man-(1->2)-alpha-D-Man-(1->2)-alpha-D-Man-(1->3)-[alpha-D-Man-(1->6)]-beta-D-Man-(1->4)-beta-D-GlcNAc-(1->4)-alpha-D-GlcNAc-diphospho-di-trans,poly-cis-dolichol + a di-trans,poly-cis-dolichyl beta-D-mannosyl phosphate = an alpha-D-Man-(1->2)-alpha-D-Man-(1->2)-alpha-D-Man-(1->3)-[alpha-D-Man-(1->3)-alpha-D-Man-(1->6)]-beta-D-Man-(1->4)-beta-D-GlcNAc-(1->4)-alpha-D-GlcNAc-diphospho-di-trans,poly-cis-dolichol + a di-trans,poly-cis-dolichyl phosphate + H(+) [RHEA:29527]
Member: dolichyl-P-Man:Man7GlcNAc2-PP-dolichol alpha-1,6-mannosyltransferase (EC 2.4.1.260). Genes: Alg12 (QUIMEX_R13751, A0A7L2EYF5)
  an alpha-D-Man-(1->2)-alpha-D-Man-(1->2)-alpha-D-Man-(1->3)-[alpha-D-Man-(1->2)-alpha-D-Man-(1->3)-alpha-D-Man-(1->6)]-beta-D-Man-(1->4)-beta-D-GlcNAc-(1->4)-alpha-D-GlcNAc-diphospho-di-trans,poly-cis-dolichol + a di-trans,poly-cis-dolichyl beta-D-mannosyl phosphate = an alpha-D-Man-(1->2)-alpha-D-Man-(1->2)-alpha-D-Man-(1->3)-[alpha-D-Man-(1->2)-alpha-D-Man-(1->3)-[alpha-D-Man-(1->6)]-alpha-D-Man-(1->6)]-beta-D-Man-(1->4)-beta-D-GlcNAc-(1->4)-alpha-D-GlcNAc-diphospho-di-trans,poly-cis-dolichol + a di-trans,poly-cis-dolichyl phosphate + H(+) [RHEA:29535]
Member: dolichyl-P-Glc:Man9GlcNAc2-PP-dolichol alpha-1,3-glucosyltransferase (EC 2.4.1.267). Genes: Alg6 (QUIMEX_R05705, A0A7L2FDJ6)
  an alpha-D-Man-(1->2)-alpha-D-Man-(1->2)-alpha-D-Man-(1->3)-[alpha-D-Man-(1->2)-alpha-D-Man-(1->3)-[alpha-D-Man-(1->2)-alpha-D-Man-(1->6)]-alpha-D-Man-(1->6)]-beta-D-Man-(1->4)-beta-D-GlcNAc-(1->4)-alpha-D-GlcNAc-diphospho-di-trans,poly-cis-dolichol + a di-trans,poly-cis-dolichyl beta-D-glucosyl phosphate = an alpha-D-Glc-(1->3)-alpha-D-Man-(1->2)-alpha-D-Man-(1->2)-alpha-D-Man-(1->3)-[alpha-D-Man-(1->2)-alpha-D-Man-(1->3)-[alpha-D-Man-(1->2)-alpha-D-Man-(1->6)]-alpha-D-Man-(1->6)]-beta-D-Man-(1->4)-beta-D-GlcNAc-(1->4)-alpha-D-GlcNAc-diphospho-di-trans,poly-cis-dolichol + a di-trans,poly-cis-dolichyl phosphate + H(+) [RHEA:30635]
Member: glucosylceramide beta-1,4-galactosyltransferase (EC 2.4.1.274). Genes: B4galt5 (QUIMEX_R06583, A0A7L2EZ71), B4galt6 (QUIMEX_R10663, A0A7L2FNM1)
  a beta-D-glucosyl-(1<->1')-N-acylsphing-4-enine + UDP-alpha-D-galactose = a beta-D-Gal-(1->4)-beta-D-Glc-(1<->1)-Cer(d18:1(4E)) + UDP + H(+) [RHEA:31495]
Member: protein O-mannose beta-1,4-N-acetylglucosaminyltransferase (EC 2.4.1.312). Genes: Pomgnt2 (QUIMEX_R02438, A0A7L2EYB1)
  3-O-(alpha-D-mannosyl)-L-threonyl-[protein] + UDP-N-acetyl-alpha-D-glucosamine = 3-O-(N-acetyl-beta-D-glucosaminyl-(1->4)-alpha-D-mannosyl)-L-threonyl-[protein] + UDP + H(+) [RHEA:37663]
Member: polypeptide N-acetylgalactosaminyltransferase (EC 2.4.1.41). Genes: Galnt16 (QUIMEX_R01953, A0A7L2EX69), Galnt11 (QUIMEX_R04902, A0A7L2F1Q5), Galnt2 (QUIMEX_R00843, A0A7L2F2H7), Galnt14 (QUIMEX_R10919, A0A7L2F2Q4), Galnt7 (QUIMEX_R09846, A0A7L2F5U5), Galnt3 (QUIMEX_R10437, A0A7L2FK49)
  L-threonyl-[protein] + UDP-N-acetyl-alpha-D-galactosamine = a 3-O-[N-acetyl-alpha-D-galactosaminyl]-L-threonyl-[protein] + UDP + H(+) [RHEA:52424]
  L-seryl-[protein] + UDP-N-acetyl-alpha-D-galactosamine = a 3-O-[N-acetyl-alpha-D-galactosaminyl]-L-seryl-[protein] + UDP + H(+) [RHEA:23956]
Member: ditrans,polycis-polyprenyl diphosphate synthase [(2E,6E)-farnesyl diphosphate specific] (EC 2.5.1.87). Genes: Nus1 (QUIMEX_R07835, A0A7L2FU64)
  n isopentenyl diphosphate + (2E,6E)-farnesyl diphosphate = a di-trans,poly-cis-polyprenyl diphosphate + n diphosphate [RHEA:53008]
Member: dolichyl-phosphate-mannose--protein mannosyltransferase (EC 2.4.1.109). Genes: Pomt1 (QUIMEX_R09198, A0A7L2F8G9)
  a di-trans,poly-cis-dolichyl beta-D-mannosyl phosphate + L-threonyl-[protein] = 3-O-(alpha-D-mannosyl)-L-threonyl-[protein] + a di-trans,poly-cis-dolichyl phosphate + H(+) [RHEA:53396]
  a di-trans,poly-cis-dolichyl beta-D-mannosyl phosphate + L-seryl-[protein] = 3-O-(alpha-D-mannosyl)-L-seryl-[protein] + a di-trans,poly-cis-dolichyl phosphate + H(+) [RHEA:17377]
Member: D-ribitol-5-phosphate cytidylyltransferase (EC 2.7.7.40). Genes: Ispd (QUIMEX_R06150, A0A7L2F9X3)
  D-ribose 5-phosphate + CTP + H(+) = CDP-D-ribose + diphosphate [RHEA:53872]
  D-ribitol 5-phosphate + CTP + H(+) = CDP-L-ribitol + diphosphate [RHEA:12456]
  D-ribulose 5-phosphate + CTP + H(+) = CDP-D-ribulose + diphosphate [RHEA:53612]
Member. Genes: Pomgnt1 (QUIMEX_R05303, A0A7L2F9A8)
  3-O-(alpha-D-mannosyl)-L-threonyl-[protein] + UDP-N-acetyl-alpha-D-glucosamine = 3-O-(N-acetyl-beta-D-glucosaminyl-(1->2)-alpha-D-mannosyl)-L-threonyl-[protein] + UDP + H(+) [RHEA:54128]
Member. Genes: Fut7 (QUIMEX_R11514, A0A7L2FC69)
  an N-acetyl-alpha-neuraminyl-(2->3)-beta-D-galactosyl-(1->4)-N-acetyl-beta-D-glucosaminyl derivative + GDP-beta-L-fucose = an alpha-Neu5Ac-(2->3)-beta-D-Gal-(1->4)-[alpha-L-Fuc-(1->3)]-beta-D-GlcNAc derivative + GDP + H(+) [RHEA:56076]
Member: 4-galactosyl-N-acetylglucosaminide 3-alpha-L-fucosyltransferase (EC 2.4.1.152). Genes: Fut9 (QUIMEX_R14350, A0A7L2ETM1)
  an N-acetyl-alpha-neuraminyl-(2->3)-beta-D-galactosyl-(1->4)-N-acetyl-beta-D-glucosaminyl derivative + GDP-beta-L-fucose = an alpha-Neu5Ac-(2->3)-beta-D-Gal-(1->4)-[alpha-L-Fuc-(1->3)]-beta-D-GlcNAc derivative + GDP + H(+) [RHEA:56076]
  a beta-D-galactosyl-(1->4)-N-acetyl-beta-D-glucosaminyl derivative + GDP-beta-L-fucose = a beta-D-galactosyl-(1->4)-[alpha-L-fucosyl-(1->3)]-N-acetyl-beta-D-glucosaminyl derivative + GDP + H(+) [RHEA:14257]
  a neolactoside nLc4Cer + GDP-beta-L-fucose = a neolactoside III(3)-alpha-Fuc-nLc4Cer + GDP + H(+) [RHEA:48376]
  an alpha-Neu5Ac-(2->3)-beta-D-Gal-(1->4)-beta-D-GlcNAc-(1->3)-beta-D-Gal-(1->4)-beta-D-GlcNAc derivative + GDP-beta-L-fucose = an alpha-Neu5Ac-(2->3)-beta-D-Gal-(1->4)-beta-D-GlcNAc-(1->3)-beta-D-Gal-(1->4)-[alpha-L-Fuc-(1->3)]-beta-D-GlcNAc derivative + GDP + H(+) [RHEA:68044]
  alpha-N-glycoloylneuraminosyl-(2->3)-beta-D-galactosyl-(1->4)-N-acetyl-beta-D-glucosaminyl-(1->3)-beta-D-galactosyl-(1->4)-N-acetyl-beta-D-glucosaminyl-(1->3)-beta-D-galactosyl-(1->4)-beta-D-glucosyl-(1<->1')-ceramide + GDP-beta-L-fucose = alpha-N-glycoloylneuraminosyl-(2->3)-beta-D-galactosyl-(1->4)-N-acetyl-beta-D-glucosaminyl-(1->3)-beta-D-galactosyl-(1->4)-[alpha-L-fucosyl-(1->3)]-N-acetyl-beta-D-glucosaminyl-(1->3)-beta-D-galactosyl-(1->4)-beta-D-glucosyl-(1<->1')-ceramide + GDP + H(+) [RHEA:48388]
  beta-D-Gal-(1->4)-beta-D-GlcNAc-(1->3)-beta-D-Gal-(1->4)-D-Glc + GDP-beta-L-fucose = beta-D-Gal-(1->4)-[alpha-L-Fuc-(1->3)]-beta-D-GlcNAc-(1->3)-beta-D-Gal-(1->4)-D-Glc + GDP + H(+) [RHEA:77187]
  an alpha-L-Fuc-(1->2)-beta-D-Gal-(1->4)-beta-D-GlcNAc derivative + GDP-beta-L-fucose = an alpha-L-Fuc-(1->2)-beta-D-Gal-(1->4)-[alpha-L-Fuc-(1->3)]-beta-D-GlcNAc derivative + GDP + H(+) [RHEA:77191]
  alpha-D-galactosyl-(1->3)-beta-D-galactosyl-(1->4)-N-acetyl-beta-D-glucosaminyl-(1->3)-beta-D-galactosyl-(1->4)-beta-D-glucosyl-(1<->1')-ceramide + GDP-beta-L-fucose = a neolactoside IV(3)-alpha-Gal,III(3)-alpha-Fuc-nLc4Cer + GDP + H(+) [RHEA:48380]
Member. Genes: Uggt1 (QUIMEX_R11823, A0A7L2EXF1)
  N(4)-(alpha-D-Man-(1->2)-alpha-D-Man-(1->2)-alpha-D-Man-(1->3)-[alpha-D-Man-(1->2)-alpha-D-Man-(1->3)-[alpha-D-Man-(1->2)-alpha-D-Man-(1->6)]-alpha-D-Man-(1->6)]-beta-D-Man-(1->4)-beta-D-GlcNAc-(1->4)-beta-D-GlcNAc)-L-asparaginyl-[protein] (N-glucan mannose isomer 9A1,2,3B1,2,3) + UDP-alpha-D-glucose = N(4)-(alpha-D-Glc-(1->3)-alpha-D-Man-(1->2)-alpha-D-Man-(1->2)-alpha-D-Man-(1->3)-[alpha-D-Man-(1->2)-alpha-D-Man-(1->3)-[alpha-D-Man-(1->2)-alpha-D-Man-(1->6)]-alpha-D-Man-(1->6)]-beta-D-Man-(1->4)-beta-D-GlcNAc-(1->4)-beta-D-GlcNAc)-L-asparaginyl-[protein] + UDP + H(+) [RHEA:61304]
Member: peptide-O-fucosyltransferase (EC 2.4.1.221). Genes: Fut10 (QUIMEX_R04067, A0A7L2EXT0), Pofut1 (QUIMEX_R12399, A0A7L2FXM6)
  L-seryl-[protein] + GDP-beta-L-fucose = 3-O-(alpha-L-fucosyl)-L-seryl-[protein] + GDP + H(+) [RHEA:63644]
  L-threonyl-[protein] + GDP-beta-L-fucose = 3-O-(alpha-L-fucosyl)-L-threonyl-[protein] + GDP + H(+) [RHEA:70491]
Member: peptide-O-fucosyltransferase (EC 2.4.1.221). Genes: Fut11 (QUIMEX_R04920, A0A7L2F854)
  L-threonyl-[protein] + GDP-beta-L-fucose = 3-O-(alpha-L-fucosyl)-L-threonyl-[protein] + GDP + H(+) [RHEA:70491]
  L-seryl-[protein] + GDP-beta-L-fucose = 3-O-(alpha-L-fucosyl)-L-seryl-[protein] + GDP + H(+) [RHEA:63644]
Member: polyprenal reductase (EC 1.3.1.94); 3-oxo-5alpha-steroid 4-dehydrogenase (NADP(+)) (EC 1.3.1.22). Genes: Srd5a3 (QUIMEX_R10737, A0A7L2F982)
  a di-trans,poly-cis-dolichal + NADP(+) = a di-trans,poly-cis-polyprenal + NADPH + H(+) [RHEA:80727]
  androst-4-ene-3,17-dione + NADPH + H(+) = 5alpha-androstan-3,17-dione + NADP(+) [RHEA:50816]
  a 3-oxo-5alpha-steroid + NADP(+) = a 3-oxo-Delta(4)-steroid + NADPH + H(+) [RHEA:54384]
  17beta-hydroxy-5alpha-androstan-3-one + NADP(+) = testosterone + NADPH + H(+) [RHEA:50820]
Other members. Genes: Ddost_1 (QUIMEX_R14575, A0A7L2ETJ5), Ddost_0 (QUIMEX_R00893, A0A7L2EUR7), Dad1 (QUIMEX_R01011, A0A7L2F013), Galnt15_0 (QUIMEX_R08007, A0A7L2F0W1), Ogt (QUIMEX_R03753, A0A7L2F2X0), Tusc3 (QUIMEX_R12091, A0A7L2F4V3), Ext1 (QUIMEX_R13735, A0A7L2F932), Rpn1 (QUIMEX_R01344, A0A7L2F9D2), Rpn2 (QUIMEX_R02747, A0A7L2F9E5), Tmtc4 (QUIMEX_R03412, A0A7L2FDW3), Pomt2 (QUIMEX_R00104, A0A7L2FH48), Ostc (QUIMEX_R13249, A0A7L2FH63), B4galt3 (QUIMEX_R00268, A0A7L2FIG4), Dpm2 (QUIMEX_R11445, A0A7L2FKM2), Tmtc1 (QUIMEX_R05497, A0A7L2FKZ6), Alg9 (QUIMEX_R12654, A0A7L2FM17), Galnt6 (QUIMEX_R11729, A0A7L2FM47), Magt1 (QUIMEX_R03496, A0A7L2FMC0), Galnt4 (QUIMEX_R14254, A0A7L2FR94), Alg8 (QUIMEX_R14011, A0A7L2FRA5), Tmtc2 (QUIMEX_R11323, A0A7L2FRR0), Tmtc3 (QUIMEX_R13892, A0A7L2FTL4)
